# Cyanoamino acid metabolism - Ostreococcus lucimarinus
KEGG pathway olu00460
Organism: Ostreococcus lucimarinus (Eukaryotes > Plants > Green algae > Mamiellophyceae)
Projected from a reference pathway through KEGG orthologs, so not all of it need apply to this organism.
Class: Metabolism > Metabolism of other amino acids

[Reactions]
- Dhurrin => (S)-4-Hydroxymandelonitrile. Dhurrin + H2O <=> (S)-4-Hydroxymandelonitrile + beta-D-Glucose (R10035, EC 3.2.1.21). Catalysed by beta-glucosidase: OSTLU_2583.
- Glycine <=> L-Serine. 5,10-Methylenetetrahydrofolate + Glycine + H2O <=> Tetrahydrofolate + L-Serine (R00945, EC 2.1.2.1). Catalysed by glycine hydroxymethyltransferase: OSTLU_30421, OSTLU_29554, OSTLU_37794.
- Prunasin => Mandelonitrile. Prunasin + H2O <=> Mandelonitrile + D-Glucose (R02558, EC 3.2.1.21). Catalysed by beta-glucosidase: OSTLU_2583.
- Amygdalin => Prunasin. Prunasin + D-Glucose <=> Amygdalin + H2O (R02985, EC 3.2.1.21). Catalysed by beta-glucosidase: OSTLU_2583.
- Lotaustralin => (2R)-2-Hydroxy-2-methylbutanenitrile. Lotaustralin + H2O <=> (2R)-2-Hydroxy-2-methylbutanenitrile + beta-D-Glucose (R10039, EC 3.2.1.21). Catalysed by beta-glucosidase: OSTLU_2583.
- Linamarin => Acetone cyanohydrin. Linamarin + H2O <=> Acetone cyanohydrin + beta-D-Glucose (R10040, EC 3.2.1.21). Catalysed by beta-glucosidase: OSTLU_2583.
